EMBL GEMs Paraglaciecola polaris LMG 21857: Mannan Metabolism
Organism: Paraglaciecola polaris LMG 21857
3 reactions and 1 gene.
The model file names no subsystems; reactions are grouped by the subsystem or pathway that their identifiers have in BiGG, VMH, KEGG or MetaCyc, so a group may be only a fragment of its pathway.

1. Mannase
   H2O + Mannotetraose -> D-Mannose + Mannotriose (beta-1,4)  (cytosol)
   Genes: WP_007106831.1

2. Mannase
   H2O + Mannotriose (beta-1,4) -> D-Mannose + Mannobiose (beta-1,4)  (cytosol)
   Genes: WP_007106831.1

3. Mannase
   H2O + Mannobiose (beta-1,4) -> 2 D-Mannose  (cytosol)
   Genes: WP_007106831.1